Organism: Imtechella halotolerans K1. Proteins placed by automatic annotation (unreviewed entries).

Member: 3-deoxy-8-phosphooctulonate synthase (EC 2.5.1.55). Genes: W5A_08272 (I0WDP5)
  D-arabinose 5-phosphate + phosphoenolpyruvate + H2O = 3-deoxy-alpha-D-manno-2-octulosonate-8-phosphate + phosphate [RHEA:14053]

Pathway: lipopolysaccharide biosynthesis (bacterial outer membrane biogenesis) in Imtechella halotolerans K1.
